Organism: Chromohalobacter marismortui. Proteins placed by automatic annotation (unreviewed entries).

Member: glycerol-3-phosphate dehydrogenase [NAD(P)(+)] (EC 1.1.1.94); glycerol-3-phosphate dehydrogenase (NAD(+)) (EC 1.1.1.8). Genes: gpsA (C8E00_10656, A0A4V3F390)
  sn-glycerol 3-phosphate + NAD(+) = dihydroxyacetone phosphate + NADH + H(+) [RHEA:11092]
  sn-glycerol 3-phosphate + NADP(+) = dihydroxyacetone phosphate + NADPH + H(+) [RHEA:11096]

Pathway: glycerophospholipid metabolism (membrane lipid metabolism) in Chromohalobacter marismortui.
